Glycogen biosynthesis in Lichenicola cladoniae

Class: Glycan biosynthesis. Proteins placed by automatic annotation (unreviewed entries).

Other members. Genes: glgB (HN018_07300, A0A6M8HNH8)
